Organism: Intrasporangium oryzae NRRL B-24470. Proteins placed by automatic annotation (unreviewed entries).

Sub-pathway: UDP-alpha-D-glucuronate from UDP-alpha-D-glucose
Step 1 of 1: UDP-glucose 6-dehydrogenase (EC 1.1.1.22). Genes: N865_02975 (W9GC16)
  UDP-alpha-D-glucose + 2 NAD(+) + H2O = UDP-alpha-D-glucuronate + 2 NADH + 3 H(+) [RHEA:23596]

Pathway: UDP-alpha-D-glucuronate biosynthesis (nucleotide-sugar biosynthesis) in Intrasporangium oryzae NRRL B-24470.
